Organism: Homo sapiens

Components:
- PIP4K2A (Phosphatidylinositol 5-phosphate 4-kinase type-2 alpha, UniProt P48426)
- PIP4K2B (Phosphatidylinositol 5-phosphate 4-kinase type-2 beta, UniProt P78356)

hu.MAP: huMAP3_00708.1
Evidence: machine learning method evidence used in automatic assertion (ECO:0008004)

Complex: Predicted complex PIP4K2A-PIP4K2B
Complex Portal accession: CPX-19780